Organism: Homo sapiens

Components:
1. CAVIN3 (Caveolae-associated protein 3, UniProt Q969G5)
2. TMEM147 (BOS complex subunit TMEM147, UniProt Q9BVK8)
3. MRFAP1 (MORF4 family-associated protein 1, UniProt Q9Y605)

hu.MAP: huMAP3_05929.1
Evidence: machine learning method evidence used in automatic assertion (ECO:0008004)

Complex: Predicted complex CAVIN3-MRFAP1-TMEM147
Complex Portal accession: CPX-14088